tRNA modification in Peptoniphilus harei NCTC13077

Genome GCF_900638565.1 (Tissierellia); 33 of 67 orthologous groups present.

- DusA, tRNA-dihydrouridine synthase (COG0042; EC 1.3.1.91): EL281_RS02475 (WP_126439047.1, 309 aa)
- MiaA, tRNA A37 N6-isopentenylltransferase MiaA (COG0324; EC 2.5.1.75): EL281_RS04335 (WP_126439321.1, 302 aa)
- MiaB, tRNA A37 methylthiotransferase MiaB (COG0621; EC 2.8.4.3): EL281_RS04250 (WP_126439310.1, 438 aa), EL281_RS04350 (WP_126439324.1, 466 aa), EL281_RS04790 (WP_126439387.1, 432 aa)
- TsaB, tRNA A37 threonylcarbamoyladenosine modification protein TsaB (COG1214): EL281_RS03115 (WP_126439146.1, 224 aa)
- TsaC, tRNA A37 threonylcarbamoyladenosine synthetase subunit TsaC/SUA5/YrdC (COG0009; EC 2.7.7.87): EL281_RS02200 (WP_126439009.1, 351 aa)
- TsaD, tRNA A37 threonylcarbamoyltransferase TsaD (COG0533; EC 2.3.1.234): EL281_RS03125 (WP_126439148.1, 332 aa)
- TsaE, tRNA A37 threonylcarbamoyladenosine biosynthesis protein TsaE (COG0802): EL281_RS03110 (WP_126439145.1, 152 aa)
- TcdA, tRNA A37 threonylcarbamoyladenosine dehydratase (COG1179): EL281_RS04440 (WP_126439339.1, 226 aa)
- TrmB, tRNA G46 N7-methylase TrmB (COG0220; EC 2.1.1.33): EL281_RS02040 (WP_070701851.1, 213 aa)
- TrmD, tRNA G37 N-methylase TrmD (COG0336; EC 2.1.1.228): EL281_RS03530 (WP_112890354.1, 247 aa)
- MnmA, tRNA U34 2-thiouridine synthase MnmA/TrmU, contains the PP-loop ATPase domain (COG0482; EC 2.8.1.13): EL281_RS01905 (WP_126438977.1, 353 aa)
- MnmE, tRNA U34 5-carboxymethylaminomethyl modifying GTPase MnmE/TrmE (COG0486): EL281_RS08180 (WP_126439834.1, 459 aa)
- MnmG, tRNA U34 5-carboxymethylaminomethyl modifying enzyme MnmG/GidA (COG0445): EL281_RS08175 (WP_126439833.1, 634 aa)
- PcnB, tRNA nucleotidyltransferase/poly(A) polymerase (COG0617; EC 2.7.7.72): EL281_RS02755 (WP_126439086.1, 440 aa)
- QueA, S-adenosylmethionine:tRNA-ribosyltransferase-isomerase (queuine synthetase) (COG0809; EC 2.4.99.17): EL281_RS03580 (WP_126439209.1, 339 aa)
- QueE, 7-carboxy-7-deazaguanine synthase NrdG/QueE (COG0602; EC:4.3.99.3): EL281_RS01310 (WP_126438894.1, 164 aa)
- SpoU, tRNA G18 (ribose-2'-O)-methylase SpoU (COG0566; EC 2.1.1.34): EL281_RS01600 (WP_126438942.1, 235 aa), EL281_RS05620 (WP_126439494.1, 248 aa)
- TadA, tRNA(Arg) A34 adenosine deaminase TadA (COG0590; EC 3.5.4.33): EL281_RS00170 (WP_126438748.1, 150 aa)
- RluF, tRNA(Tyr)-35 pseudouridylate synthase RluF (COG1187): EL281_RS03065 (WP_126439138.1, 235 aa)
- Tgt, Queuine/archaeosine tRNA-ribosyltransferase (COG0343; EC 2.4.2.29): EL281_RS03585 (WP_126439210.1, 372 aa)
- TilS, tRNA(Ile)-lysidine synthase TilS/MesJ or tRNA-C32 2-thiocytidine synthase TtcA (COG0037; EC 6.3.4.19;EC 2.8.1.-): EL281_RS02445 (WP_126439042.1, 444 aa), EL281_RS07150 (WP_070700241.1, 272 aa)
- TmcAL, tRNA(Met) C34-N4-acetylcytidine synthase TmcAL (COG1323; EC 6.3.4.-): EL281_RS04950 (WP_126439408.1, 380 aa)
- Trm4, tRNA-C34 or C48 C5-methylase Trm4/Trm9 (COG0144; EC:2.1.1.229;EC 2.1.1.-): EL281_RS03785 (WP_126439238.1, 430 aa)
- TrmA, tRNA/tmRNA/rRNA uracil-C5-methylase, TrmA/RlmC/RlmD family (COG2265; EC 2.1.1.35;EC 2.1.1.189;EC 2.1.1.190): EL281_RS03925 (WP_126439261.1, 426 aa), EL281_RS07465 (WP_126439722.1, 442 aa)
- Dcm, tRNA-C38 C5-methylase DNMT2/TRDMT1 (COG0270; EC 2.1.1.204): EL281_RS06440 (WP_071026243.1, 336 aa), EL281_RS06450 (WP_164753366.1, 326 aa)
- TapT, tRNA-U47 aminocarboxypropyltransferase TapT (COG1187; EC:2.5.1.25): EL281_RS03065 (WP_126439138.1, 235 aa)
- TrmK, tRNA-A22 N1-methylase (COG2384; EC 2.1.1.217): EL281_RS04670 (WP_070701033.1, 230 aa)
- TrmL, tRNA(Leu) C34 or U34 (ribose-2'-O)-methylase TrmL, contains SPOUT domain (COG0219; EC 2.1.1.207): EL281_RS06090 (WP_126439549.1, 154 aa)
- TrmN6, tRNA1(Val) A37 N6-methylase TrmN6 (COG4123; EC 2.1.1.223): EL281_RS04055 (WP_126439286.1, 229 aa)
- TrmR, tRNA 5-hydroxyU34 O-methylase TrmR/YrrM (COG4122; EC 2.1.1.-): EL281_RS05670 (WP_126439500.1, 218 aa)
- Trm14, tRNA-G6 N2-methylase Trm14 (COG0116; EC 2.1.1.256): EL281_RS01095 (WP_126438863.1, 376 aa)
- TruA, tRNA-U38,U39,U40 pseudouridine synthase TruA (COG0101; EC 5.4.99.12): EL281_RS02955 (WP_126439118.1, 244 aa)
- TruB, tRNA-U55 pseudouridine synthase TruB (COG0130; EC 5.4.99.25): EL281_RS04220 (WP_070701201.1, 296 aa)
Not found in this genome: MiaE (COG4445), Bud32 (COG3642), Pcc1 (COG2892), Trm11 (COG1041), MnmC (COG4121), QueC (COG0603), QueD (COG0720), QueFC (COG0780), QueG (COG1600), CCA1 (COG1746), Cgi121 (COG1617), Gcd14 (COG2519), Pus10 (COG1258), SEN2 (COG1676), SelU (COG2603), Tan1 (COG1818), Thg1 (COG4021), TiaS (COG1571), TmcA (COG1444), Trl1 (COG5324), Trm5 (COG2520), Trm7 (COG0293), TrmFO (COG1206), TrmJ (COG0565), CmoB (COG0500), CmoM (COG2227), TrmO (COG1720), TrmY (COG1901), Trm1 (COG1867), Trm10 (COG2419), TruD (COG0585), Tyw1 (COG0731), Tyw3 (COG1590),  (COG2117)
